Organism: Aureimonas pseudogalii. Proteins placed by automatic annotation (unreviewed entries).

Member: glucose-1-phosphate adenylyltransferase (EC 2.7.7.27). Genes: glgC (GGR04_000438, A0A7W6H2Z2)
  alpha-D-glucose 1-phosphate + ATP + H(+) = ADP-alpha-D-glucose + diphosphate [RHEA:12120]
Member: starch synthase (EC 2.4.1.21). Genes: glgA (GGR04_000439, A0A7W6H388)
  [(1->4)-alpha-D-glucosyl](n) + ADP-alpha-D-glucose = [(1->4)-alpha-D-glucosyl](n+1) + ADP + H(+) [RHEA:18189]
Other members. Genes: glgB (GGR04_001168, A0A7W6EDK4)

Pathway: glycogen biosynthesis (glycan biosynthesis) in Aureimonas pseudogalii.
